A KEGG organism pathway
Organism: Stieleria maiorica (Prokaryotes > Bacteria > Planctomycetota > Stieleria)
Projected from a reference pathway through KEGG orthologs, so not all of it need apply to this organism.

Reaction sequence 1 (genes listed for only part of it):
1) GTP => 2,5-Diamino-6-(5-phospho-D-ribosylamino)pyrimidin-4(3H)-one. GTP + 4 H2O <=> Formate + 2,5-Diamino-6-(5-phospho-D-ribosylamino)pyrimidin-4(3H)-one + 2 Orthophosphate (R00425, EC 3.5.4.25). Catalysed by 3,4-dihydroxy 2-butanone 4-phosphate synthase / GTP cyclohydrolase II: ribBA (Mal15_01830).
2) 2,5-Diamino-6-(5-phospho-D-ribosylamino)pyrimidin-4(3H)-one => 5-Amino-6-(5'-phosphoribosylamino)uracil. 2,5-Diamino-6-(5-phospho-D-ribosylamino)pyrimidin-4(3H)-one + H2O <=> 5-Amino-6-(5'-phosphoribosylamino)uracil + Ammonia (R03459, EC 3.5.4.26). Catalysed by diaminohydroxyphosphoribosylaminopyrimidine deaminase / 5-amino-6-(5-phosphoribosylamino)uracil reductase: ribD (Mal15_49810).
3) 5-Amino-6-(5'-phosphoribosylamino)uracil => 5-Amino-6-(5'-phospho-D-ribitylamino)uracil. 5-Amino-6-(5'-phospho-D-ribitylamino)uracil + NADP+ <=> 5-Amino-6-(5'-phosphoribosylamino)uracil + NADPH + H+ (R03458, EC 1.1.1.193). Catalysed by diaminohydroxyphosphoribosylaminopyrimidine deaminase / 5-amino-6-(5-phosphoribosylamino)uracil reductase: ribD.
4) 5-Amino-6-(5'-phospho-D-ribitylamino)uracil => 5-Amino-6-(1-D-ribitylamino)uracil. Reaction R07280. No gene is listed for this step.
5) New starting compound: D-Ribulose 5-phosphate => L-3,4-Dihydroxybutan-2-one 4-phosphate. D-Ribulose 5-phosphate <=> L-3,4-Dihydroxybutan-2-one 4-phosphate + Formate (R07281, EC 4.1.99.12). Catalysed by 3,4-dihydroxy 2-butanone 4-phosphate synthase / GTP cyclohydrolase II: ribBA.
6) 5-Amino-6-(1-D-ribitylamino)uracil + L-3,4-Dihydroxybutan-2-one 4-phosphate => 6,7-Dimethyl-8-(D-ribityl)lumazine. 5-Amino-6-(1-D-ribitylamino)uracil + L-3,4-Dihydroxybutan-2-one 4-phosphate <=> 6,7-Dimethyl-8-(D-ribityl)lumazine + 2 H2O + Orthophosphate (R04457, EC 2.5.1.78). Catalysed by 6,7-dimethyl-8-ribityllumazine synthase: ribH (Mal15_38990).
7) 6,7-Dimethyl-8-(D-ribityl)lumazine => Riboflavin. 2 6,7-Dimethyl-8-(D-ribityl)lumazine <=> Riboflavin + 5-Amino-6-(1-D-ribitylamino)uracil (R00066, EC 2.5.1.9). Catalysed by riboflavin synthase: ribE (Mal15_27670).
8) Riboflavin => FMN. ATP + Riboflavin <=> ADP + FMN (R00549, EC 2.7.1.26). Catalysed by riboflavin kinase / FMN adenylyltransferase: ribF (Mal15_07500).
9) FMN => FAD. ATP + FMN <=> Diphosphate + FAD (R00161, EC 2.7.7.2). Catalysed by riboflavin kinase / FMN adenylyltransferase: ribF.

Further reactions:
  Dimethylallyl phosphate + Reduced FMN => Prenylated FMNH2. Dimethylallyl phosphate + Reduced FMN <=> Prenylated FMNH2 + Orthophosphate (R11225, EC 2.5.1.129). Catalysed by flavin prenyltransferase: Mal15_39910.
  Dimethylallyl diphosphate => Dimethylallyl phosphate. Dimethylallyl diphosphate + H2O <=> Dimethylallyl phosphate + Orthophosphate (R12896, EC 3.6.1.-). Catalysed by ADP-ribose diphosphatase: nudF (Mal15_50030).

This pathway is Riboflavin metabolism - Stieleria maiorica.
KEGG pathway smam00740
Class: Metabolism > Metabolism of cofactors and vitamins
